Organism: Canis lupus familiaris

Ligands in cell-cell communication lists:
1. PROK1: listed by ConnectomeDB2025; inferred from the human pair; PMID 12054613, 15772293
2. PROK2: listed by ConnectomeDB2025; inferred from the human pair; PMID 12024206, 12054613, 15772293

Receptor: PROKR2